Organism: Ascochyta rabiei. Proteins placed by automatic annotation (unreviewed entries).

Member: phosphatidylethanolamine N-methyltransferase (EC 2.1.1.17). Genes: ST47_g4960 (A0A163EXA5)
  a 1,2-diacyl-sn-glycero-3-phosphoethanolamine + S-adenosyl-L-methionine = a 1,2-diacyl-sn-glycero-3-phospho-N-methylethanolamine + S-adenosyl-L-homocysteine + H(+) [RHEA:11164]
Member: phosphatidyl-N-methylethanolamine N-methyltransferase (EC 2.1.1.71). Genes: ST47_g6090 (A0A163CZA5)
  a 1,2-diacyl-sn-glycero-3-phospho-N-methylethanolamine + S-adenosyl-L-methionine = a 1,2-diacyl-sn-glycero-3-phospho-N,N-dimethylethanolamine + S-adenosyl-L-homocysteine + H(+) [RHEA:32735]
  a 1,2-diacyl-sn-glycero-3-phospho-N,N-dimethylethanolamine + S-adenosyl-L-methionine = a 1,2-diacyl-sn-glycero-3-phosphocholine + S-adenosyl-L-homocysteine + H(+) [RHEA:32739]

Pathway: phosphatidylcholine biosynthesis (phospholipid metabolism) in Ascochyta rabiei.
